Aeromonas_bestiarum_S12_bc12_testmultiplegenomes (TheMEMOLab/SalmonMicrobialGenomeAtlas_SMGA): Vitamin B6 metabolism
Organism: Aeromonas bestiarum
12 reactions and 12 genes.
The model file names no subsystems; reactions are grouped by the subsystem or pathway that their identifiers have in BiGG, VMH, KEGG or MetaCyc, so a group may be only a fragment of its pathway.

- H2O + Nicotinamide adenine dinucleotide + D-Erythrose 4-phosphate => 2 H+ + Nicotinamide adenine dinucleotide - reduced + 4-Phospho-D-erythronate in the cytosol. D erythrose 4 phosphate NAD plus oxidoreductase (EC 1.2.1.72), encoded by Aeromonas_bestiarum_S12_bc12__testmultiplegenomes.RAST.CDS.3682.
- Nicotinamide adenine dinucleotide + 4-Phospho-D-erythronate <=> H+ + Nicotinamide adenine dinucleotide - reduced + 2-Oxo-3-hydroxy-4-phosphobutanoate in the cytosol. 4 phospho D erythronate NAD plus 2 oxidoreductase (EC 1.1.1.290), encoded by Aeromonas_bestiarum_S12_bc12__testmultiplegenomes.RAST.CDS.1645.
- 2-Oxoglutarate + O-Phospho-4-hydroxy-L-threonine <=> L-Glutamate + 2-Oxo-3-hydroxy-4-phosphobutanoate in the cytosol. O Phospho 4 hydroxy L threonine 2 oxoglutarate aminotransferase (EC 2.6.1.52), encoded by Aeromonas_bestiarum_S12_bc12__testmultiplegenomes.RAST.CDS.2397.
- ATP + Pyridoxine => H+ + ADP + Pyridoxine 5'-phosphate in the cytosol. ATP pyridoxine 5 phosphotransferase (EC 2.7.1.-, 2.7.1.35), encoded by Aeromonas_bestiarum_S12_bc12__testmultiplegenomes.RAST.CDS.3216 or Aeromonas_bestiarum_S12_bc12__testmultiplegenomes.RAST.CDS.3215 or Aeromonas_bestiarum_S12_bc12__testmultiplegenomes.RAST.CDS.1985.
- O2 + Pyridoxine 5'-phosphate => Hydrogen peroxide + Pyridoxal 5'-phosphate in the cytosol. Pyridoxine 5 phosphate oxygen oxidoreductase (EC 1.4.3.5), encoded by Aeromonas_bestiarum_S12_bc12__testmultiplegenomes.RAST.CDS.2969.
- H2O + Pyridoxal 5'-phosphate => Phosphate + Pyridoxal in the cytosol. pyridoxal 5 phosphate phosphohydrolase (EC 3.1.3.74), encoded by Aeromonas_bestiarum_S12_bc12__testmultiplegenomes.RAST.CDS.1674 or Aeromonas_bestiarum_S12_bc12__testmultiplegenomes.RAST.CDS.4395.
- ATP + Pyridoxal => H+ + ADP + Pyridoxal 5'-phosphate in the cytosol. ATP pyridoxal 5 phosphotransferase (EC 2.7.1.35), encoded by Aeromonas_bestiarum_S12_bc12__testmultiplegenomes.RAST.CDS.3215 or Aeromonas_bestiarum_S12_bc12__testmultiplegenomes.RAST.CDS.3216 or Aeromonas_bestiarum_S12_bc12__testmultiplegenomes.RAST.CDS.1985.
- ATP + Pyridoxamine => H+ + ADP + Pyridoxamine 5'-phosphate in the cytosol. ATP pyridoxal 5 phosphotransferase (EC 2.7.1.35), encoded by Aeromonas_bestiarum_S12_bc12__testmultiplegenomes.RAST.CDS.1985 or Aeromonas_bestiarum_S12_bc12__testmultiplegenomes.RAST.CDS.3215 or Aeromonas_bestiarum_S12_bc12__testmultiplegenomes.RAST.CDS.3216.
- H2O + O2 + Pyridoxamine 5'-phosphate => Hydrogen peroxide + Ammonium + Pyridoxal 5'-phosphate in the cytosol. Pyridoxamine 5 phosphate oxygen oxidoreductase deaminating (EC 1.4.3.5), encoded by Aeromonas_bestiarum_S12_bc12__testmultiplegenomes.RAST.CDS.2969.
- H2O + O-Phospho-4-hydroxy-L-threonine => Phosphate + 4-Hydroxy-L-threonine in the cytosol. O Phospho 4 hydroxy L threonine phospho lyase adding water (EC 4.2.3.1), encoded by Aeromonas_bestiarum_S12_bc12__testmultiplegenomes.RAST.CDS.1241.
- Nicotinamide adenine dinucleotide + O-Phospho-4-hydroxy-L-threonine <=> H+ + Nicotinamide adenine dinucleotide - reduced + amopbut_L in the cytosol. NAD dependent threonine 4 phosphate dehydrogenase (EC 1.1.1.262), encoded by Aeromonas_bestiarum_S12_bc12__testmultiplegenomes.RAST.CDS.3516.
- 1-deoxy-D-xylulose 5-phosphate + 3a2opp => 2 H2O + H+ + Phosphate + Pyridoxine 5'-phosphate in the cytosol. pyridoxine 5 phosphate synthase (EC 2.6.99.2), encoded by Aeromonas_bestiarum_S12_bc12__testmultiplegenomes.RAST.CDS.3659.